L-lysine biosynthesis via DAP pathway in Musa balbisiana

Class: Amino-acid biosynthesis. Proteins placed by automatic annotation (unreviewed entries).

Sub-pathway: (S)-tetrahydrodipicolinate from L-aspartate
Step 1 of 4: aspartate kinase (EC 2.7.2.4). Genes: C4D60_Mb10t22520 (A0A4S8IYX9), C4D60_Mb08t00570 (A0A4S8K0G5), C4D60_Mb08t08440 (A0A4S8K2B3)
  L-aspartate + ATP = 4-phospho-L-aspartate + ADP [RHEA:23776]
Step 1 of 4: aspartate kinase (EC 2.7.2.4); homoserine dehydrogenase (EC 1.1.1.3). Genes: C4D60_Mb05t01690 (A0A4S8JSZ8)
  L-aspartate + ATP = 4-phospho-L-aspartate + ADP [RHEA:23776]
  L-homoserine + NAD(+) = L-aspartate 4-semialdehyde + NADH + H(+) [RHEA:15757]
  L-homoserine + NADP(+) = L-aspartate 4-semialdehyde + NADPH + H(+) [RHEA:15761]
Step 2 of 4: aspartate-semialdehyde dehydrogenase (EC 1.2.1.11). Genes: C4D60_Mb10t12180 (A0A4S8IWL9)
  L-aspartate 4-semialdehyde + phosphate + NADP(+) = 4-phospho-L-aspartate + NADPH + H(+) [RHEA:24284]
Step 3 of 4: 4-hydroxy-tetrahydrodipicolinate synthase (EC 4.3.3.7). Genes: C4D60_Mb11t02810 (A0A4S8J3R1), C4D60_Mb08t11360 (A0A4S8K341), C4D60_Mb05t14540 (A0A4V4H859)
  L-aspartate 4-semialdehyde + pyruvate = (2S,4S)-4-hydroxy-2,3,4,5-tetrahydrodipicolinate + H2O + H(+) [RHEA:34171]

Sub-pathway: DL-2,6-diaminopimelate from LL-2,6-diaminopimelate
Step 1 of 1: diaminopimelate epimerase (EC 5.1.1.7). Genes: C4D60_Mb08t02330 (A0A4S8K0U3)
  (2S,6S)-2,6-diaminopimelate = meso-2,6-diaminopimelate [RHEA:15393]
